EMBL GEMs Lysobacter dokdonensis DS 58: Valine, leucine and isoleucine degradation
Organism: Lysobacter dokdonensis DS 58
4 reactions and 2 genes.
The model file names no subsystems; reactions are grouped by the subsystem or pathway that their identifiers have in BiGG, VMH, KEGG or MetaCyc, so a group may be only a fragment of its pathway.

- H2O + 2-Methylprop-2-enoyl-CoA -> (S)-3-Hydroxyisobutyryl-CoA in the cytosol. 3-hydroxyacyl-CoA dehydratase (3-hydroxyisobutyryl-CoA) (mitochondria) (EC 4.2.1.17), no gene assigned.
- H2O + Trans-2-Methylbut-2-enoyl-CoA <-> (S)-3-Hydroxy-2-methylbutyryl-CoA in the cytosol. 2 Methylprop 2 enoyl CoA  2 Methylbut 2 enoyl CoA (EC 4.2.1.17), no gene assigned.
- NAD+ + (S)-3-Hydroxy-2-methylbutyryl-CoA <-> H+ + NADH + 2-Methyl-3-acetoacetyl-CoA in the cytosol. 3 hydroxyacyl CoA dehydrogenase  2 Methylacetoacetyl CoA (EC 1.1.1.35), encoded by WP_036168864.1.
- CoA + 2-Methyl-3-acetoacetyl-CoA -> Acetyl-CoA + Propanoyl-CoA in the cytosol. 2-Methylacetyl-CoA thiolase (EC 2.3.1.9), encoded by WP_036168862.1.